A KEGG organism pathway
Organism: Grimontia kaedaensis (Prokaryotes > Bacteria > other Gammaproteobacteria > Grimontia)
Genes are placed on KEGG's reference pathway by orthology. The organism may not use every step.

## Reaction sequence 1
(1) 3-Phospho-D-glycerate => 3-Phosphonooxypyruvate. 3-Phospho-D-glycerate + NAD+ <=> 3-Phosphonooxypyruvate + NADH + H+ (R01513, EC 1.1.1.95). Catalysed by D-3-phosphoglycerate dehydrogenase / 2-oxoglutarate reductase: serA (K6Q96_02590).
(2) 3-Phosphonooxypyruvate => O-Phospho-L-serine. O-Phospho-L-serine + 2-Oxoglutarate <=> 3-Phosphonooxypyruvate + L-Glutamate (R04173, EC 2.6.1.52). Catalysed by phosphoserine aminotransferase: serC (K6Q96_11480).
(3) O-Phospho-L-serine => L-Serine. O-Phospho-L-serine + H2O <=> L-Serine + Orthophosphate (R00582, EC 3.1.3.3). Catalysed by phosphoserine phosphatase: serB (K6Q96_13850).

## Reaction sequence 2 (genes listed for only part of it)
(1) Glycine => L-Serine. 5,10-Methylenetetrahydrofolate + Glycine + H2O <=> Tetrahydrofolate + L-Serine (R00945, EC 2.1.2.1). Catalysed by glycine hydroxymethyltransferase: K6Q96_07365, K6Q96_13380.
(2) L-Serine => Hydroxypyruvate. L-Serine + Glyoxylate <=> Hydroxypyruvate + Glycine (R00588, EC 2.6.1.45). Catalysed by alanine-glyoxylate transaminase / serine-glyoxylate transaminase / serine-pyruvate transaminase: K6Q96_01450.
(3) Hydroxypyruvate => D-Glycerate. D-Glycerate + NAD+ <=> Hydroxypyruvate + NADH + H+ (R01388, EC 1.1.1.29). Catalysed by glycerate dehydrogenase: K6Q96_15030.
(4) D-Glycerate => 2-Phospho-D-glycerate. D-Glycerate + ATP <=> 2-Phospho-D-glycerate + ADP (R08572, EC 2.7.1.165). Catalysed by glycerate 2-kinase: K6Q96_20115.
(5) 2-Phospho-D-glycerate <=> Phosphoenolpyruvate. 2-Phospho-D-glycerate <=> Phosphoenolpyruvate + H2O (R00658, EC 4.2.1.11). Catalysed by enolase 1/2/3: eno (K6Q96_02550).
(6) Phosphoenolpyruvate => Oxaloacetate. Orthophosphate + Oxaloacetate <=> H2O + Phosphoenolpyruvate + CO2 (R00345, EC 4.1.1.31). Catalysed by phosphoenolpyruvate carboxylase: ppc (K6Q96_00930).
(7) Oxaloacetate => (S)-Malate. (S)-Malate + NAD+ <=> Oxaloacetate + NADH + H+ (R00342, EC 1.1.1.37). Catalysed by malate dehydrogenase: mdh (K6Q96_15095).
(8) (S)-Malate => L-Malyl-CoA. Reaction R01256. No gene is listed for this step.
(9) L-Malyl-CoA => Glyoxylate. Reaction R00473. No gene is listed for this step.
(10) Glyoxylate => Glycine. Reaction R00588 (K6Q96_01450), as in step 2 of reaction sequence 2.

## Reaction sequence 3 (genes listed for only part of it)
(1) Formaldehyde => Glycerone. Reaction R01440. No gene is listed for this step.
(2) Glycerone => Glycerone phosphate. Reaction R01011. No gene is listed for this step.
(3) Glycerone phosphate <=> D-Fructose 1,6-bisphosphate. D-Fructose 1,6-bisphosphate <=> Glycerone phosphate + D-Glyceraldehyde 3-phosphate (R01068, EC 4.1.2.13). Catalysed by fructose-bisphosphate aldolase, class II: fbaA (K6Q96_02410), K6Q96_05995, fba (K6Q96_08560).
(4) D-Fructose 1,6-bisphosphate => D-Fructose 6-phosphate. D-Fructose 1,6-bisphosphate + H2O <=> D-Fructose 6-phosphate + Orthophosphate (R00762, EC 3.1.3.11). Catalysed by fructose-1,6-bisphosphatase II: glpX (K6Q96_00845); fructose-1,6-bisphosphatase I: K6Q96_08570, fbp (K6Q96_15125).

## Further reactions
  Acetate <=> Acetyl phosphate. ATP + Acetate <=> ADP + Acetyl phosphate (R00315, EC 2.7.2.1). Catalysed by acetate kinase: K6Q96_12750, K6Q96_19020.
  Acetyl phosphate <=> Acetyl-CoA. Acetyl-CoA + Orthophosphate <=> CoA + Acetyl phosphate (R00230, EC 2.3.1.8). Catalysed by phosphate acetyltransferase: pta (K6Q96_19390); phosphate acetyltransferase: pta (K6Q96_12755).
  Acetate <=> Acetyl-CoA. ATP + Acetate + CoA <=> AMP + Diphosphate + Acetyl-CoA (R00235, EC 6.2.1.1). Catalysed by acetyl-CoA synthetase: acs (K6Q96_15795).
  (2R)-3-Sulfolactate => 3-Sulfopyruvate. (2R)-3-Sulfolactate + NAD+ <=> 3-Sulfopyruvate + NADH + H+ (R07136, EC 1.1.1.37). Catalysed by malate dehydrogenase: mdh.
  D-Fructose 6-phosphate => D-Fructose 1,6-bisphosphate. ATP + D-Fructose 6-phosphate <=> ADP + D-Fructose 1,6-bisphosphate (R00756, EC 2.7.1.11). Catalysed by 6-phosphofructokinase 1: pfkA (K6Q96_00775).
  Methanol => Formaldehyde. Methanol + 2 Ferricytochrome cL <=> Formaldehyde + 2 Ferrocytochrome cL + 2 H+ (R01146, EC 1.1.2.10). Catalysed by lanthanide-dependent methanol dehydrogenase: K6Q96_15225.
  L-Serine => 5,10-Methylenetetrahydromethanopterin. L-Serine + 5,6,7,8-Tetrahydromethanopterin <=> 5,10-Methylenetetrahydromethanopterin + Glycine + H2O (R09099, EC 2.1.2.1). Catalysed by glycine hydroxymethyltransferase: K6Q96_07365, K6Q96_13380.
  2-Phospho-D-glycerate <=> 3-Phospho-D-glycerate (R01518, EC 5.4.2.12). Catalysed by 2,3-bisphosphoglycerate-independent phosphoglycerate mutase: gpmM (K6Q96_00750); 2,3-bisphosphoglycerate-independent phosphoglycerate mutase: apgM (K6Q96_10945).
  Formate => CO2. Formate + NAD+ <=> H+ + CO2 + NADH (R00519, EC 1.17.1.9). Catalysed by formate dehydrogenase major subunit: fdhF (K6Q96_18360); formate dehydrogenase iron-sulfur subunit: K6Q96_18355; formate dehydrogenase subunit delta: K6Q96_18365; formate dehydrogenase subunit gamma: K6Q96_18350.
  Pyruvate => Phosphoenolpyruvate. ATP + Pyruvate + H2O <=> AMP + Phosphoenolpyruvate + Orthophosphate (R00199, EC 2.7.9.2). Catalysed by pyruvate, water dikinase: ppsA (K6Q96_05435), K6Q96_08770.
  Coenzyme F420 => Reduced coenzyme F420. Coenzyme F420 + Hydrogen <=> Reduced coenzyme F420 (R03025, EC 1.12.98.1). Catalysed by coenzyme F420 hydrogenase subunit beta: K6Q96_04550.
  S-(Hydroxymethyl)glutathione => S-Formylglutathione. S-(Hydroxymethyl)glutathione + NAD+ <=> S-Formylglutathione + NADH + H+ (R06983, EC 1.1.1.284). Catalysed by S-(hydroxymethyl)glutathione dehydrogenase / alcohol dehydrogenase: K6Q96_13425.
  S-Formylglutathione => Formate. S-Formylglutathione + H2O <=> Formate + Glutathione (R00527, EC 3.1.2.12). Catalysed by S-formylglutathione hydrolase: fghA (K6Q96_13430).
  Methylamine => N-Methyl-L-glutamate. Methylamine + L-Glutamate <=> Ammonia + N-Methyl-L-glutamate (R01586, EC 2.1.1.21). Catalysed by methylamine---glutamate N-methyltransferase subunit C: K6Q96_24610.
  Trimethylamine N-oxide => Trimethylamine. Trimethylamine + 2 Ferricytochrome c + H2O <=> Trimethylamine N-oxide + 2 Ferrocytochrome c + 2 H+ (R02560, EC 1.7.2.3). Catalysed by trimethylamine-N-oxide reductase (cytochrome c): torA (K6Q96_07645), torA (K6Q96_24585).

## Other genes on the map
  torC (K6Q96_07650): pentaheme c-type cytochrome TorC [K03532]
  torC (K6Q96_24590): pentaheme c-type cytochrome TorC [K03532]
  torD (K6Q96_07640): molecular chaperone TorD [K03533]

The pathway described above: Methane metabolism - Grimontia kaedaensis
KEGG pathway gkd00680
Class: Metabolism > Energy metabolism

## Modules complete in this genome
  Serine biosynthesis, glycerate-3P => serine (M00020)
